Organism: Magnolia biondii
Source: MapMan bin assignment (PLAZA 5.0)

Genes assigned to this bin (2):
- MBI04_g34106_MAGBIO
- MBI18_g43336_MAGBIO

MapMan bin: Protein homeostasis > ubiquitin-proteasome system > membrane-associated protein degradation > ER-associated protein degradation (ERAD) > substrate extraction > membrane protein retrotranslocase (DFM1)
Identifier: 19.2.4.2.2.2
Parent bin: Protein homeostasis > ubiquitin-proteasome system > membrane-associated protein degradation > ER-associated protein degradation (ERAD) > substrate extraction
